Organism: Haloferax gibbonsii ATCC 33959. Proteins placed by automatic annotation (unreviewed entries).

Sub-pathway: 1,4-dihydroxy-2-naphthoate from chorismate
Step 2 of 7: 2-succinyl-5-enolpyruvyl-6-hydroxy-3-cyclohexene-1-carboxylic-acid synthase (EC 2.2.1.9). Genes: menD (C454_15345, M0H446)
  isochorismate + 2-oxoglutarate + H(+) = 5-enolpyruvoyl-6-hydroxy-2-succinyl-cyclohex-3-ene-1-carboxylate + CO2 [RHEA:25593]
Step 4 of 7: o-succinylbenzoate synthase (EC 4.2.1.113). Genes: menC (C454_15385, M0H296)
  (1R,6R)-6-hydroxy-2-succinyl-cyclohexa-2,4-diene-1-carboxylate = 2-succinylbenzoate + H2O [RHEA:10196]
Step 5 of 7: o-succinylbenzoate--CoA ligase (EC 6.2.1.26). Genes: menE (C454_15851, M0H204)
  2-succinylbenzoate + ATP + CoA = 2-succinylbenzoyl-CoA + AMP + diphosphate [RHEA:17009]
Step 6 of 7: 1,4-dihydroxy-2-naphthoyl-CoA synthase (EC 4.1.3.36). Genes: menB (C454_15365, M0H266)
  2-succinylbenzoyl-CoA + H(+) = 1,4-dihydroxy-2-naphthoyl-CoA + H2O [RHEA:26562]

Pathway: 1,4-dihydroxy-2-naphthoate biosynthesis (quinol/quinone metabolism) in Haloferax gibbonsii ATCC 33959.
